One subsystem of ecModel_batch (Yeast-Species-GEMs, ec_Dekkera_bruxellensis_GEM), a genome-scale metabolic model of Brettanomyces bruxellensis: 7 reactions and 3 genes.

- 2-oxobutanoate + H+ + pyruvate → pmet_r_0016 in the mitochondrion. 2-aceto-2-hydroxybutanoate synthase (arm), encoded by (ILV6 and ILV2) or ILV2.
- pmet_r_0016 [mitochondrion] + 2.2957e-06 prot_A0A3F2XZB1 [cytoplasm] + 2.2957e-06 prot_A0A3F2Y878 [cytoplasm] → (S)-2-acetyl-2-hydroxybutanoate [mitochondrion] + CO2 [mitochondrion]. 2-aceto-2-hydroxybutanoate synthase (No1), encoded by ILV6 and ILV2.
- pmet_r_0016 [mitochondrion] + 2.2957e-06 prot_A0A3F2Y878 [cytoplasm] → (S)-2-acetyl-2-hydroxybutanoate [mitochondrion] + CO2 [mitochondrion]. 2-aceto-2-hydroxybutanoate synthase (No2), encoded by ILV2.
- (2R,3S)-3-isopropylmalate + NAD + 6.9444e-06 prot_A0A3F2XX05 → (2S)-2-isopropyl-3-oxosuccinate + H+ + NADH in the cytoplasm. 3-isopropylmalate dehydrogenase (No1), encoded by LEU2.
- H+ + 2 pyruvate → pmet_r_0097 in the mitochondrion. acetolactate synthase (arm), encoded by (ILV6 and ILV2) or ILV2.
- 4.5914e-06 prot_A0A3F2XZB1 [cytoplasm] + 4.5914e-06 prot_A0A3F2Y878 [cytoplasm] + pmet_r_0097 [mitochondrion] → 2-acetyllactic acid [mitochondrion] + CO2 [mitochondrion]. acetolactate synthase (No1), encoded by ILV6 and ILV2.
- 4.5914e-06 prot_A0A3F2Y878 [cytoplasm] + pmet_r_0097 [mitochondrion] → 2-acetyllactic acid [mitochondrion] + CO2 [mitochondrion]. acetolactate synthase (No2), encoded by ILV2.

Genes: ILV6, ILV2, LEU2

Subsystem: C5-Branched dibasic acid metabolism